# Carbon fixation in photosynthetic organisms - Neochlamydia sp. S13
KEGG pathway ney00710
Organism: Neochlamydia sp. S13 (Prokaryotes > Bacteria > Chlamydiota > Neochlamydia)
Projected from a reference pathway through KEGG orthologs, so not all of it need apply to this organism.
Class: Metabolism > Energy metabolism

Reductive pentose phosphate cycle (Calvin cycle) (module M00165, partly present):
(1) CO2 + D-Ribulose 1,5-bisphosphate => 3-Phospho-D-glycerate. Reaction R00024. No gene is listed for this step.
(2) 3-Phospho-D-glycerate => 3-Phospho-D-glyceroyl phosphate. ATP + 3-Phospho-D-glycerate <=> ADP + 3-Phospho-D-glyceroyl phosphate (R01512, EC 2.7.2.3). Catalysed by phosphoglycerate kinase: NCS13_1_1366.
(3) 3-Phospho-D-glyceroyl phosphate => D-Glyceraldehyde 3-phosphate. D-Glyceraldehyde 3-phosphate + Orthophosphate + NAD+ <=> 3-Phospho-D-glyceroyl phosphate + NADH + H+ (R01061, EC 1.2.1.12). Catalysed by glyceraldehyde 3-phosphate dehydrogenase (phosphorylating): NCS13_1_1084.
(4) D-Glyceraldehyde 3-phosphate <=> Glycerone phosphate (R01015, EC 5.3.1.1). Catalysed by triosephosphate isomerase (TIM): NCS13_1_0584.
(5) D-Glyceraldehyde 3-phosphate + Glycerone phosphate => D-Fructose 1,6-bisphosphate. D-Fructose 1,6-bisphosphate <=> Glycerone phosphate + D-Glyceraldehyde 3-phosphate (R01068, EC 4.1.2.13). Catalysed by fructose-bisphosphate aldolase, class I: NCS13_1_0689.
(6) D-Fructose 1,6-bisphosphate => D-Fructose 6-phosphate. Reaction R00762. No gene is listed for this step.
(7) D-Fructose 6-phosphate + D-Glyceraldehyde 3-phosphate <=> D-Erythrose 4-phosphate + D-Xylulose 5-phosphate (R01067, EC 2.2.1.1). Catalysed by transketolase: NCS13_1_1504.
(8) D-Erythrose 4-phosphate + Glycerone phosphate => Sedoheptulose 1,7-bisphosphate. Sedoheptulose 1,7-bisphosphate <=> Glycerone phosphate + D-Erythrose 4-phosphate (R01829, EC 4.1.2.13). Catalysed by fructose-bisphosphate aldolase, class I: NCS13_1_0689.
(9) From the product of step 7: D-Erythrose 4-phosphate + D-Fructose 6-phosphate => Sedoheptulose 7-phosphate + D-Glyceraldehyde 3-phosphate. Sedoheptulose 7-phosphate + D-Glyceraldehyde 3-phosphate <=> D-Erythrose 4-phosphate + D-Fructose 6-phosphate (R08575, EC 2.2.1.2). Catalysed by transaldolase: NCS13_1_0425.
(10) From the product of step 8: Sedoheptulose 1,7-bisphosphate => Sedoheptulose 7-phosphate. Reaction R01845. No gene is listed for this step.
(11) Sedoheptulose 7-phosphate + D-Glyceraldehyde 3-phosphate <=> D-Ribose 5-phosphate + D-Xylulose 5-phosphate (R01641, EC 2.2.1.1). Catalysed by transketolase: NCS13_1_1504.
(12) D-Ribose 5-phosphate => D-Ribulose 5-phosphate. Reaction R01056. No gene is listed for this step.
(13) From the product of step 11: D-Xylulose 5-phosphate => D-Ribulose 5-phosphate. D-Ribulose 5-phosphate <=> D-Xylulose 5-phosphate (R01529, EC 5.1.3.1). Catalysed by ribulose-phosphate 3-epimerase: NCS13_2_0122.
(14) D-Ribulose 5-phosphate => D-Ribulose 1,5-bisphosphate. Reaction R01523. No gene is listed for this step.

Further reactions:
  Oxaloacetate => (S)-Malate. (S)-Malate + NAD+ <=> Oxaloacetate + NADH + H+ (R00342, EC 1.1.1.37). Catalysed by malate dehydrogenase: NCS13_1_0481.

Other genes on the map:
  NCS13_1_0743: Ribose-5-phosphate isomerase
